# F511_01221 targets (part 1 of 2)

Organism: Dorcoceras hygrometricum
Source: PlantRegMap
Method: promoter scan with the factor's binding motif, no further support

Genes with the motif in their promoter (2595):
F511_07997, F511_19254, F511_19649, F511_00164, F511_03335, F511_45162, F511_18474, F511_21523, F511_45271, F511_13843, F511_05611, F511_47313, F511_29071, F511_21371, F511_28515, F511_03554, F511_45415, F511_08042, F511_15545, F511_32912, F511_09447, F511_45643, F511_38275, F511_12017, F511_08501,
F511_30018, F511_35673, F511_13943, F511_20355, F511_33289, F511_23710, F511_08117, F511_21070, F511_45854, F511_04719, F511_06229, F511_03320, F511_35622, F511_28477, F511_04491, F511_18396, F511_29964, F511_04720, F511_34099, F511_15736, F511_11687, F511_11543, F511_32568, F511_06022, F511_15479,
F511_45193, F511_04308, F511_28041, F511_06779, F511_17192, F511_46935, F511_28048, F511_31094, F511_30406, F511_24125, F511_19674, F511_46777, F511_15753, F511_09375, F511_22138, F511_32985, F511_15544, F511_31137, F511_46328, F511_40223, F511_36454, F511_10495, F511_25207, F511_30617, F511_12284,
F511_16203, F511_03895, F511_26317, F511_43608, F511_47385, F511_39516, F511_24273, F511_38965, F511_16145, F511_17317, F511_39705, F511_05208, F511_45445, F511_47464, F511_22604, F511_02407, F511_43728, F511_02645, F511_46353, F511_47452, F511_23736, F511_28905, F511_11549, F511_01930, F511_43278,
F511_14173, F511_47272, F511_24918, F511_08914, F511_21622, F511_23828, F511_04337, F511_16197, F511_16204, F511_06227, F511_29018, F511_21897, F511_43702, F511_26923, F511_36448, F511_05384, F511_46655, F511_01978, F511_34122, F511_31088, F511_44037, F511_33292, F511_14029, F511_04265, F511_47203,
F511_09455, F511_27858, F511_42555, F511_46100, F511_02377, F511_03595, F511_09391, F511_40436, F511_46225, F511_43948, F511_44109, F511_01190, F511_03561, F511_06659, F511_03246, F511_30425, F511_24837, F511_43767, F511_09595, F511_47174, F511_14742, F511_04519, F511_31676, F511_25793, F511_28645,
F511_36403, F511_25883, F511_25139, F511_01083, F511_34340, F511_26761, F511_45020, F511_14455, F511_11155, F511_46573, F511_45809, F511_20416, F511_08045, F511_16935, F511_20455, F511_32102, F511_15847, F511_22480, F511_08533, F511_47546, F511_03072, F511_40470, F511_18021, F511_24280, F511_24553,
F511_26129, F511_21463, F511_46253, F511_43230, F511_19876, F511_43659, F511_21616, F511_47192, F511_34030, F511_11764, F511_04004, F511_10601, F511_34653, F511_35252, F511_46444, F511_46163, F511_01092, F511_26524, F511_28641, F511_09452, F511_40191, F511_42372, F511_46314, F511_24282, F511_08124,
F511_47434, F511_45464, F511_23074, F511_47389, F511_44390, F511_46106, F511_27184, F511_11031, F511_47470, F511_24829, F511_18363, F511_13306, F511_30042, F511_05545, F511_40847, F511_05169, F511_06587, F511_45226, F511_44856, F511_16641, F511_43669, F511_28051, F511_04712, F511_23234, F511_30177,
F511_15562, F511_08663, F511_04318, F511_41019, F511_16208, F511_41921, F511_27843, F511_45978, F511_10040, F511_34223, F511_43344, F511_08118, F511_03502, F511_26368, F511_36553, F511_45851, F511_04510, F511_46016, F511_06213, F511_04816, F511_46032, F511_18802, F511_32734, F511_14537, F511_00644,
F511_04144, F511_24940, F511_26184, F511_00152, F511_37023, F511_13120, F511_43672, F511_42526, F511_46752, F511_17311, F511_46166, F511_44648, F511_42661, F511_46480, F511_45463, F511_24313, F511_18947, F511_32064, F511_29827, F511_06679, F511_05451, F511_11897, F511_08052, F511_04113, F511_08540,
F511_41972, F511_46749, F511_03195, F511_13298, F511_04066, F511_37660, F511_08336, F511_47125, F511_33891, F511_02413, F511_09377, F511_15093, F511_33466, F511_08082, F511_45342, F511_41185, F511_23213, F511_24901, F511_31583, F511_06882, F511_39335, F511_02411, F511_24600, F511_08530, F511_05191,
F511_28039, F511_16933, F511_08740, F511_42500, F511_27535, F511_06851, F511_47565, F511_21542, F511_39056, F511_06463, F511_44133, F511_46587, F511_44042, F511_45781, F511_45332, F511_04077, F511_23226, F511_19349, F511_45862, F511_02364, F511_45696, F511_45281, F511_07675, F511_08160, F511_42836,
F511_25703, F511_36087, F511_46682, F511_13702, F511_45776, F511_09525, F511_08120, F511_00563, F511_04515, F511_09789, F511_46004, F511_32025, F511_47120, F511_04298, F511_29974, F511_02352, F511_07064, F511_09382, F511_16201, F511_27918, F511_04597, F511_46826, F511_05568, F511_21783, F511_46395,
F511_15896, F511_33416, F511_43135, F511_09364, F511_16247, F511_13173, F511_24182, F511_33055, F511_28567, F511_42447, F511_14750, F511_07340, F511_00072, F511_08097, F511_27220, F511_11650, F511_11127, F511_26959, F511_38385, F511_43869, F511_16013, F511_01124, F511_20584, F511_47008, F511_47136,
F511_36925, F511_16746, F511_02368, F511_02522, F511_01481, F511_10751, F511_21236, F511_46597, F511_45769, F511_19834, F511_06420, F511_30518, F511_02385, F511_47011, F511_02354, F511_06136, F511_00743, F511_43184, F511_45089, F511_44054, F511_44592, F511_02117, F511_45488, F511_39093, F511_27558,
F511_16797, F511_46511, F511_05822, F511_14998, F511_46098, F511_09306, F511_35788, F511_47700, F511_38532, F511_28743, F511_08340, F511_11960, F511_24074, F511_25797, F511_13275, F511_32643, F511_16228, F511_09386, F511_16592, F511_47663, F511_02324, F511_13830, F511_47298, F511_46144, F511_36574,
F511_02422, F511_04935, F511_06279, F511_23018, F511_04297, F511_36191, F511_01623, F511_46390, F511_46608, F511_47189, F511_07537, F511_24227, F511_36156, F511_18194, F511_35629, F511_31053, F511_09406, F511_08217, F511_45850, F511_18658, F511_17932, F511_44984, F511_02373, F511_02379, F511_03735,
F511_40279, F511_31150, F511_45267, F511_27506, F511_46091, F511_42109, F511_32364, F511_40992, F511_17651, F511_14148, F511_01372, F511_40003, F511_04338, F511_16220, F511_26717, F511_37825, F511_45982, F511_04882, F511_04302, F511_46732, F511_38216, F511_08092, F511_46583, F511_47548, F511_46199,
F511_28054, F511_46661, F511_34779, F511_19496, F511_22346, F511_31586, F511_19354, F511_25262, F511_21137, F511_28636, F511_09268, F511_00134, F511_08489, F511_13446, F511_33931, F511_18323, F511_46438, F511_45138, F511_09787, F511_34541, F511_34554, F511_16196, F511_45702, F511_43979, F511_43960,
F511_02358, F511_46470, F511_15017, F511_35480, F511_28545, F511_33376, F511_05965, F511_13802, F511_17864, F511_00917, F511_00792, F511_10393, F511_26957, F511_13250, F511_08084, F511_11099, F511_22057, F511_32341, F511_44443, F511_02381, F511_26320, F511_46048, F511_42061, F511_07379, F511_32935,
F511_39305, F511_40329, F511_16225, F511_00598, F511_09384, F511_44271, F511_45863, F511_46509, F511_19083, F511_38585, F511_00005, F511_02393, F511_41282, F511_44382, F511_20543, F511_46441, F511_04320, F511_22262, F511_40831, F511_45079, F511_13565, F511_09366, F511_26020, F511_32053, F511_18690,
F511_28098, F511_08030, F511_04877, F511_19227, F511_15631, F511_02365, F511_16417, F511_38885, F511_45877, F511_25198, F511_27492, F511_24880, F511_37210, F511_42703, F511_22674, F511_18830, F511_06703, F511_34013, F511_45282, F511_43393, F511_46923, F511_47412, F511_07769, F511_25193, F511_47503,
F511_42669, F511_23757, F511_02360, F511_35087, F511_03589, F511_08057, F511_10800, F511_39645, F511_31681, F511_07034, F511_36488, F511_46319, F511_06710, F511_14282, F511_11705, F511_13375, F511_27309, F511_45513, F511_38048, F511_12148, F511_33460, F511_39595, F511_15304, F511_43866, F511_00991,
F511_26220, F511_47397, F511_25191, F511_20585, F511_47159, F511_33463, F511_07998, F511_10826, F511_47755, F511_19526, F511_08050, F511_10651, F511_25090, F511_18842, F511_41629, F511_45386, F511_01530, F511_18814, F511_47041, F511_22267, F511_28043, F511_34364, F511_10139, F511_06888, F511_16213,
F511_47405, F511_30473, F511_45886, F511_12342, F511_33293, F511_04019, F511_25502, F511_16937, F511_12254, F511_10129, F511_39900, F511_15672, F511_20185, F511_47165, F511_09399, F511_43783, F511_08040, F511_32107, F511_15578, F511_45605, F511_38580, F511_11019, F511_08077, F511_11416, F511_46594,
F511_36838, F511_15019, F511_39941, F511_21518, F511_10453, F511_24279, F511_15470, F511_24398, F511_45768, F511_17961, F511_10339, F511_23763, F511_09358, F511_06405, F511_38329, F511_42465, F511_02353, F511_19774, F511_04370, F511_37370, F511_45120, F511_08038, F511_00455, F511_10588, F511_45652,
F511_44885, F511_10575, F511_23866, F511_01639, F511_33065, F511_05622, F511_33464, F511_33520, F511_44756, F511_27425, F511_08125, F511_21988, F511_08104, F511_08083, F511_31333, F511_18980, F511_45601, F511_45018, F511_34480, F511_16901, F511_04322, F511_09828, F511_18101, F511_35743, F511_29953,
F511_38368, F511_08122, F511_33832, F511_15966, F511_09567, F511_29853, F511_45539, F511_34100, F511_09182, F511_04289, F511_46980, F511_40323, F511_28047, F511_08000, F511_04934, F511_24403, F511_22944, F511_16273, F511_35972, F511_31034, F511_25663, F511_10471, F511_01181, F511_27414, F511_46595,
F511_44589, F511_21166, F511_01888, F511_45987, F511_22481, F511_29399, F511_06343, F511_10212, F511_12272, F511_11596, F511_14942, F511_47757, F511_33048, F511_07098, F511_09408, F511_30150, F511_07886, F511_47668, F511_45358, F511_07353, F511_46421, F511_28644, F511_43663, F511_33146, F511_07249,
F511_03039, F511_05905, F511_07728, F511_27375, F511_17374, F511_34937, F511_20860, F511_04465, F511_09371, F511_24886, F511_27471, F511_16563, F511_42778, F511_11322, F511_16317, F511_41870, F511_41303, F511_44949, F511_36052, F511_06555, F511_05714, F511_46930, F511_09301, F511_32995, F511_21695,
F511_30833, F511_40912, F511_13449, F511_16216, F511_29438, F511_08096, F511_06278, F511_08650, F511_08041, F511_46985, F511_41847, F511_47518, F511_35552, F511_25197, F511_15232, F511_20892, F511_37810, F511_07484, F511_02351, F511_34928, F511_30335, F511_23027, F511_24710, F511_21671, F511_22157,
F511_02154, F511_33236, F511_42826, F511_02528, F511_44378, F511_34022, F511_02825, F511_08536, F511_32717, F511_33368, F511_44103, F511_16414, F511_34686, F511_37644, F511_09379, F511_14744, F511_31347, F511_28696, F511_46139, F511_17702, F511_31321, F511_33790, F511_08116, F511_29932, F511_33490,
F511_29898, F511_06232, F511_23123, F511_41962, F511_08100, F511_28055, F511_41947, F511_14329, F511_46377, F511_04342, F511_02398, F511_40094, F511_37822, F511_26407, F511_46827, F511_46256, F511_04291, F511_14430, F511_37960, F511_30159, F511_18370, F511_20302, F511_43629, F511_45087, F511_36482,
F511_29952, F511_20821, F511_19578, F511_46730, F511_45100, F511_39193, F511_09396, F511_35670, F511_02127, F511_03345, F511_02067, F511_42381, F511_02382, F511_00690, F511_35802, F511_31996, F511_04026, F511_09831, F511_07014, F511_04310, F511_47382, F511_02700, F511_46494, F511_02469, F511_07707,
F511_24102, F511_38950, F511_25284, F511_45802, F511_46614, F511_03313, F511_38252, F511_39231, F511_06203, F511_13222, F511_46599, F511_09110, F511_24274, F511_37700, F511_16199, F511_42992, F511_14281, F511_12395, F511_11571, F511_09283, F511_43618, F511_41526, F511_25484, F511_47483, F511_25047,
F511_16266, F511_10017, F511_04309, F511_45320, F511_25560, F511_46186, F511_07891, F511_46065, F511_25990, F511_03996, F511_24633, F511_25209, F511_45900, F511_46693, F511_15884, F511_27776, F511_45943, F511_26088, F511_28045, F511_04321, F511_00817, F511_28259, F511_27047, F511_08490, F511_34102,
F511_04319, F511_20265, F511_29961, F511_18851, F511_07483, F511_21558, F511_01546, F511_29151, F511_45211, F511_21298, F511_24164, F511_09378, F511_08493, F511_36258, F511_09370, F511_47741, F511_21294, F511_43386, F511_04317, F511_40736, F511_43657, F511_43936, F511_00004, F511_02421, F511_12473,
F511_24277, F511_46153, F511_27564, F511_37545, F511_46247, F511_29589, F511_37285, F511_08541, F511_09458, F511_10806, F511_27916, F511_08123, F511_09883, F511_24145, F511_46329, F511_22649, F511_47086, F511_46119, F511_36518, F511_28816, F511_46148, F511_15027, F511_47177, F511_46800, F511_04335,
F511_37113, F511_15553, F511_47338, F511_46545, F511_44515, F511_05389, F511_34353, F511_25195, F511_08439, F511_10460, F511_34374, F511_24345, F511_21110, F511_15466, F511_45169, F511_03379, F511_47439, F511_31610, F511_12783, F511_33167, F511_23482, F511_02406, F511_44983, F511_02403, F511_16843,
F511_14034, F511_43713, F511_45223, F511_45178, F511_09457, F511_15780, F511_47290, F511_37373, F511_08535, F511_46385, F511_35321, F511_06606, F511_45992, F511_46077, F511_32757, F511_45592, F511_10436, F511_45699, F511_23566, F511_36234, F511_25340, F511_19024, F511_42951, F511_45083, F511_32864,
F511_16147, F511_40973, F511_30307, F511_44764, F511_31533, F511_09129, F511_07518, F511_45216, F511_02359, F511_01265, F511_17680, F511_15569, F511_16198, F511_11009, F511_46910, F511_19155, F511_12063, F511_33291, F511_44935, F511_04331, F511_34096, F511_46584, F511_45510, F511_17502, F511_35956,
F511_46094, F511_24750, F511_20928, F511_45822, F511_39874, F511_00866, F511_22973, F511_46637, F511_07635, F511_30211, F511_19398, F511_17297, F511_20533, F511_27557, F511_38661, F511_03213, F511_08025, F511_18316, F511_25485, F511_04876, F511_43741, F511_07789, F511_14229, F511_09367, F511_35688,
F511_19825, F511_35755, F511_43577, F511_10490, F511_28365, F511_13631, F511_24183, F511_46687, F511_35791, F511_47032, F511_08503, F511_42275, F511_36044, F511_32944, F511_16984, F511_32133, F511_23537, F511_32461, F511_08026, F511_31181, F511_46660, F511_38027, F511_15825, F511_05674, F511_02701,
F511_16202, F511_03760, F511_04287, F511_01278, F511_07962, F511_28811, F511_24104, F511_38087, F511_18533, F511_45934, F511_03919, F511_22282, F511_24895, F511_31302, F511_27279, F511_02370, F511_24592, F511_46707, F511_14558, F511_29962, F511_29935, F511_46806, F511_08532, F511_43915, F511_39022,
F511_17279, F511_46162, F511_08037, F511_19585, F511_32999, F511_23248, F511_13827, F511_05773, F511_18813, F511_09655, F511_06371, F511_30604, F511_25351, F511_18431, F511_10775, F511_28976, F511_42256, F511_22318, F511_27894, F511_38815, F511_23258, F511_46101, F511_10660, F511_03896, F511_47630,
F511_39227, F511_08294, F511_13958, F511_29006, F511_05278, F511_04477, F511_34782, F511_08114, F511_25634, F511_25211, F511_02388, F511_02415, F511_46477, F511_09359, F511_43364, F511_23432, F511_24467, F511_28775, F511_20625, F511_16983, F511_24585, F511_28646, F511_46307, F511_39794, F511_47134,
F511_14014, F511_47211, F511_43301, F511_08226, F511_09726, F511_24251, F511_05939, F511_04300, F511_00611, F511_04496, F511_19709, F511_08112, F511_34781, F511_20057, F511_34098, F511_46799, F511_25546, F511_47258, F511_16109, F511_39445, F511_25033, F511_12010, F511_22511, F511_47551, F511_46053,
F511_32753, F511_20549, F511_40432, F511_39936, F511_08388, F511_14982, F511_34785, F511_08508, F511_35502, F511_07325, F511_21465, F511_26515, F511_47642, F511_04811, F511_11270, F511_24464, F511_43334, F511_09405, F511_08103, F511_28202, F511_46515, F511_02374, F511_42014, F511_10239, F511_23512,
F511_15554, F511_24412, F511_46401, F511_46888, F511_08495, F511_39699, F511_43128, F511_47573, F511_18359, F511_38583, F511_18286, F511_16211, F511_29831, F511_12839, F511_02348, F511_16793, F511_19982, F511_10722, F511_08450, F511_31043, F511_47240, F511_12694, F511_46389, F511_23174, F511_45546,
F511_45370, F511_25839, F511_31885, F511_37229, F511_28661, F511_35183, F511_27615, F511_37207, F511_16146, F511_04330, F511_09723, F511_07094, F511_08517, F511_19945, F511_12337, F511_40513, F511_02375, F511_28637, F511_31105, F511_41383, F511_46841, F511_47147, F511_08044, F511_04224, F511_47562,
F511_06751, F511_32818, F511_11603, F511_23416, F511_19365, F511_08093, F511_05241, F511_04285, F511_05108, F511_09464, F511_29325, F511_27483, F511_45256, F511_33789, F511_40984, F511_09448, F511_08090, F511_35130, F511_19375, F511_37996, F511_33290, F511_45316, F511_09397, F511_27979, F511_35877
